Carbohydrate-active enzymes of one genome, by CAZy family (locus or protein name [GenBank protein]).
Glycoside Hydrolases (GH) in 25 proteins; GlycosylTransferases (GT) in 39 proteins; Carbohydrate Esterases (CE) in 1 proteins; Carbohydrate-Binding Modules (CBM) in 8 proteins

GH1 (3): DCE93_08985 [AWB95781.1]; DCE93_01125 [AWB94445.1]; DCE93_01875 [AWB94572.1]
GH2 (1): DCE93_07015 [AWB95441.1]
GH3 (2): DCE93_07660 [AWB96861.1]; DCE93_11050 [AWB96118.1]
GH4 (1): DCE93_10420 [AWB96023.1]
GH6 (1): DCE93_10485 [AWB96031.1]
GH9 (1): DCE93_03515 [AWB94841.1]
GH13 (3): DCE93_08770 [AWB96882.1]; DCE93_09015 [AWB95787.1]; DCE93_01670 [AWB94538.1]
GH15 (1): DCE93_13130 [AWB96475.1]
GH16 (1): DCE93_02135 [AWB94611.1]
GH18 (1): DCE93_04325 [AWB94983.1]
GH20 (2): DCE93_10995 [AWB96941.1]; DCE93_01410 [AWB94493.1]
GH20+CBM32+CBM32 (1): DCE93_13085 [AWB96466.1]
GH65 (1): DCE93_00130 [AWB94277.1]
GHnc (2): DCE93_13015 [AWB96454.1]; DCE93_06865 [AWB95413.1]
GT2 (16): DCE93_04415 [AWB96788.1]; DCE93_09715 [AWB95904.1]; DCE93_09660 [AWB95893.1]; DCE93_12090 [AWB96297.1]; DCE93_09780 [AWB95917.1]; DCE93_09680 [AWB95897.1]; DCE93_05425 [AWB95163.1]; DCE93_09810 (fragment) [AWB95923.1]; DCE93_09705 [AWB95902.1]; DCE93_09730 [AWB95907.1]; DCE93_09665 [AWB95894.1]; DCE93_12140 [AWB96306.1]; DCE93_10495 [AWB96033.1]; DCE93_09815 [AWB95924.1]; DCE93_12070 [AWB96294.1]; DCE93_00955 [AWB94415.1]
GT4 (9): DCE93_06795 [AWB96846.1]; DCE93_12145 [AWB96307.1]; DCE93_07555 [AWB95531.1]; DCE93_11225 [AWB96148.1]; DCE93_07590 [AWB95538.1]; DCE93_05470 [AWB95171.1]; DCE93_09820 [AWB95925.1]; DCE93_12125 [AWB96303.1]; DCE93_01760 [AWB94551.1]
GT11 (1): DCE93_09740 [AWB95909.1]
GT20 (1): DCE93_09285 [AWB95830.1]
GT28 (1): DCE93_06385 (MurG) [AWB95330.1]
GT35 (1): DCE93_08765 [AWB96881.1]
GT39 (1): DCE93_03570 [AWB94851.1]
GT51 (2): DCE93_10330 [AWB96009.1]; DCE93_09165 [AWB95810.1]
GT119 (2): DCE93_06380 (FtsW) [AWB95329.1]; DCE93_00110 [AWB94273.1]
GT126 (1): DCE93_11990 [AWB96281.1]
GTnc (4): DCE93_04425 (fragment) [AWB96789.1]; DCE93_11220 [AWB96147.1]; DCE93_09620 [AWB95885.1]; DCE93_12135 [AWB96305.1]
CE9 (1): DCE93_11020 (NagA) [AWB96944.1]
CBM6+CBM51 (1): DCE93_14065 [AWB96632.1]
CBM34+GH13 (1): DCE93_01690 [AWB94542.1]
CBM48+GH13 (2): DCE93_08755 (GlgX) [AWB95740.1]; DCE93_08775 [AWB95742.1]
CBM50 (1): DCE93_05750 [AWB95222.1]
CBM50+CBM50+GH184 (1): DCE93_06320 [AWB95320.1]

Together, these records describe Agromyces badenianii MF30-A.